One subsystem of AGORA2 Ralstonia sp 5 2 56FAA, a genome-scale metabolic model of Ralstonia sp 5 2 56FAA, version 2.01: 152 reactions and 108 genes.

- ATP + H2O => ADP + H+ + phosphate in the cytosol. Demand for ATP, Cytosolic, no gene assigned.
- => DNA replication in the cytosol. DNA replication, encoded by HMPREF0989_RS01880 and HMPREF0989_RS07945 and unknown gene and HMPREF0989_RS03575 and HMPREF0989_RS18115 and (HMPREF0989_RS23720 or HMPREF0989_RS06610 or HMPREF0989_RS24375) and (HMPREF0989_RS18020 or HMPREF0989_RS24340) and HMPREF0989_RS03280 and (HMPREF0989_RS19780 or HMPREF0989_RS07950) and HMPREF0989_RS17925 and unknown gene and (HMPREF0989_RS00620 or HMPREF0989_RS24155) and HMPREF0989_RS01255 and HMPREF0989_RS20220 and unknown gene and HMPREF0989_RS01265 and HMPREF0989_RS09250 and HMPREF0989_RS03270 and unknown gene and HMPREF0989_RS18840 and unknown gene and HMPREF0989_RS07940 and HMPREF0989_RS02275.
- => Protein biosynthesis in the cytosol. Protein biosynthesis, encoded by HMPREF0989_RS22650 and HMPREF0989_RS22645 and HMPREF0989_RS20660 and HMPREF0989_RS01680 and HMPREF0989_RS08355 and HMPREF0989_RS06295 and HMPREF0989_RS22625 and HMPREF0989_RS07955 and HMPREF0989_RS22515 and HMPREF0989_RS22520 and HMPREF0989_RS01695 and HMPREF0989_RS22735 and HMPREF0989_RS22660 and HMPREF0989_RS16080 and unknown gene and HMPREF0989_RS22655 and HMPREF0989_RS22510 and HMPREF0989_RS22680 and HMPREF0989_RS02520 and HMPREF0989_RS20230 and HMPREF0989_RS02890 and HMPREF0989_RS02995 and HMPREF0989_RS01685 and HMPREF0989_RS02320 and HMPREF0989_RS18120 and HMPREF0989_RS22675 and HMPREF0989_RS22620 and HMPREF0989_RS22590 and HMPREF0989_RS22665 and HMPREF0989_RS22635 and HMPREF0989_RS22695 and HMPREF0989_RS16100 and HMPREF0989_RS22700 and HMPREF0989_RS02150 and HMPREF0989_RS19205 and HMPREF0989_RS18600 and HMPREF0989_RS22610 and HMPREF0989_RS18815 and unknown gene and HMPREF0989_RS02350 and HMPREF0989_RS19145 and HMPREF0989_RS22705 and HMPREF0989_RS22605 and HMPREF0989_RS20665 and HMPREF0989_RS22730 and HMPREF0989_RS22720 and HMPREF0989_RS22745 and HMPREF0989_RS03415 and HMPREF0989_RS05990 and HMPREF0989_RS08000 and HMPREF0989_RS22685 and HMPREF0989_RS22725 and HMPREF0989_RS06170 and HMPREF0989_RS03400 and HMPREF0989_RS22640 and HMPREF0989_RS08280 and HMPREF0989_RS22630 and HMPREF0989_RS01225 and HMPREF0989_RS06000 and HMPREF0989_RS22585 and HMPREF0989_RS07305 and HMPREF0989_RS16085 and HMPREF0989_RS16075 and HMPREF0989_RS19140 and HMPREF0989_RS22615 and HMPREF0989_RS22670 and HMPREF0989_RS02400 and HMPREF0989_RS08265 and HMPREF0989_RS17395 and HMPREF0989_RS19640 and HMPREF0989_RS06165 and HMPREF0989_RS22690 and HMPREF0989_RS04095 and HMPREF0989_RS06140 and HMPREF0989_RS16090 and HMPREF0989_RS02415 and HMPREF0989_RS08285.
- => RNA transcription in the cytosol. RNA transcription, encoded by HMPREF0989_RS18015 and HMPREF0989_RS07960 and unknown genes and HMPREF0989_RS03405 and HMPREF0989_RS02815 and HMPREF0989_RS00245 and HMPREF0989_RS01865 and HMPREF0989_RS08420 and unknown gene and HMPREF0989_RS22740 and HMPREF0989_RS22530 and HMPREF0989_RS22525.
Boundary reactions, cytosol, leaves the system: 4-Hydroxy-benzyl alcohol; 5-deoxyribose; 5-Methylthio-D-ribose.
Boundary reactions, extracellular space, both ways: meso-2,6-Diaminoheptanedioate; 2-Hydroxyphenylacetate; (3,4-dihydroxyphenyl)acetate; 5-Aminosalicylic Acid (Mesalamine); 7-Aminoclonazepam; Malonate; L-cysteate(1-); 4-Aminobenzoyl-Beta-Alanine; Acetate; N-acetyl-D-glucosamine; Adenine; Adenosylcobalamin; 2-Oxoglutarate; L-alanyl-L-aspartate; L-alanyl-L-glutamine; L-alanyl-L-glutamate; L-alanylglycine; L-alanyl-L-histidine; L-alanyl-L-leucine; L-alanyl-L-threonine; Allantoin; 7-Amino Nitrozepam; L-arabinose; Arbutin; arsenite; arsenate; L-aspartate; (R)-3-hydroxybutyrate; butanesulfonate; Balsalazide; calcium(2+); Cob(I)alamin; Cob(II)alamin; Cadmium; cellobiose; L-cysteinylglycine; Chloramphenicol; Chloride; Carbon dioxide; Co2+; cytosine; Cu2+; L-cysteine; Clonazepam; 2-deoxy-D-ribose; ethanesulfonate; Fe2+; Fe3+; D-Fructose; Fumarate; D-Galactarate; galactitol; D-Galacturonate; D-Glucosamine; glycolaldehyde; D-glucose; D-glucarate(2-); D-glucuronate; L-glutamate; Glycine; Glycyl-L-asparagine; Glycyl-L-aspartate; glycine betaine; Glycerol 3-phosphate; Gly-Cys; Glycyl-L-glutamine; Glycyl-L-glutamate; Glycylleucine; Glycyl-L-methionine; Glycylphenylalanine; Glycylproline; Glycyl-L-tyrosine; proton; Water; hexanesulfonate; Hg2+; Hypoxanthine; L-isoleucine; Isethionic acid; potassium; D-lactate; L-lactate; L-leucine; L-lysine; L-malate; Maltose; D-Mannose; D-Methionine; L-methionine; L-methionyl-L-alanine; L-methionine-R-sulfoxide; L-Methionine Sulfoxide; magnesium; Mn2+; D-Mannitol; 3-(n-Morpholino)Propanesulfonic Acid; Menaquinone 7; methanesulfonate; Nitrous oxide; Sodium; Nitrosochloramphenicol; Neoprontosil; Ammonium; Nitric oxide; Nitrite; Nitrate; Nitrazepam, Benzalin, Neozepam; O2; octadecanoate (n-C18:0); Olsalazine; oxalate(2-); Lead; L-phenylalanine; Protoheme; hydrogenphosphate; Diphosphate; L-proline; Prontosil; Putrescine; R406; R788 (Fostamatinib); D-ribose; Salicin; Sulfanilamide; D-glucitol; L-serine; sulfate; Spermidine; Sulfasalazine; Succinate; Sucrose; sulfoacetate; Sulfapyridine; 1,2,4-Triaminobenzene; Taurine; Thiamin; Trehalose; thiosulfate(2-); tetradecanoate (n-C14:0); uracil; L-valine; Xanthine; aldehydo-D-xylose; Zinc.
Boundary reactions, cytosol, both ways: Produced biomass.

Subsystem: Exchange/demand reaction